AGORA2 Enterococcus faecalis ERR2221203: Methionine and cysteine metabolism
Organism: Enterococcus faecalis ERR2221203
12 reactions and 14 genes.

reaction | equation | compartment | EC | gene rule | PMID
S-adenosylhomocysteine nucleosidase reversible | S-Adenosyl-L-homocysteine + H2O <=> Adenine + S-Ribosyl-L-homocysteine | cytosol | 3.2.2.9 | ERR2221203.contigs.RAST.CDS.1237 and ERR2221203.contigs.RAST.CDS.1237 | -
S-ribosylhomocysteine cleavage enzyme | S-Ribosyl-L-homocysteine => 4,5-dihydroxy-2,3-pentanedione + L-homocysteine | cytosol | 4.4.1.21 | ERR2221203.contigs.RAST.CDS.2116 | -
Cystathionine Beta-Synthase | L-homocysteine + L-serine => L-cystathionine + H2O | cytosol | 4.2.1.22 | ERR2221203.contigs.RAST.CDS.656 | -
Cystathionine G-Lyase | L-cystathionine + H2O => 2-Oxobutanoate + L-cysteine + Ammonium | cytosol | 4.4.1.1 | ERR2221203.contigs.RAST.CDS.657 | -
Cysteine Desulfhydrase | L-cysteine + H2O => Hydrogen sulfide + Ammonium + Pyruvate | cytosol | 4.4.1.1 | ERR2221203.contigs.RAST.CDS.657 or (ERR2221203.contigs.RAST.CDS.159 or ERR2221203.contigs.RAST.CDS.1651) | -
cysteine synthase | O-Acetyl-L-serine + Hydrogen sulfide => Acetate + L-cysteine + H+ | cytosol | 2.5.1.47 | ERR2221203.contigs.RAST.CDS.2737 | -
cysteine synthase (Thiosulfate) | O-Acetyl-L-serine + Reduced thioredoxin + thiosulfate(2-) <=> Acetate + L-cysteine + H+ + Sulfite + Oxidized thioredoxin | cytosol | 2.5.1.47 | ERR2221203.contigs.RAST.CDS.2737 | -
L-methionine-S-oxide reductase, reversible | L-Methionine Sulfoxide + Reduced thioredoxin <=> H2O + L-methionine + Oxidized thioredoxin | cytosol | 1.8.4.13, 1.8.4.14 | ERR2221203.contigs.RAST.CDS.1638 | -
Methionine Adenosyltransferase | ATP + H2O + L-methionine => S-Adenosyl-L-methionine + phosphate + Diphosphate | cytosol | 2.5.1.6 | ERR2221203.contigs.RAST.CDS.2357 | -
cystathionine b-lyase | L-cystathionine + H2O => L-homocysteine + Ammonium + Pyruvate | cytosol | 4.4.1.8 | ERR2221203.contigs.RAST.CDS.1651 or ERR2221203.contigs.RAST.CDS.159 | -
Serine acetyltransferase (EC 2.3.1.30) | Acetyl-CoA + L-serine => O-Acetyl-L-serine + CoA | cytosol | 2.3.1.30 | ERR2221203.contigs.RAST.CDS.2562 | -
L-Serine Ammonia-Lyase Ec:4.3.1.17 | L-serine => Ammonium + Pyruvate | cytosol | 4.3.1.17 | (ERR2221203.contigs.RAST.CDS.1214 or ERR2221203.contigs.RAST.CDS.2608) and (ERR2221203.contigs.RAST.CDS.1215 or ERR2221203.contigs.RAST.CDS.2607) | -